1841481 (GEMsforTrophicLevels): Transport reactions (part 17 of 19)
Organism: Seriola lalandi dorsalis
3915 reactions and 743 genes.

reaction | equation | compartment | EC | gene rule | PMID
Taurocholic acid 3-sulfate ABC bile acid transporter | ATP [cytosol] + H2O [cytosol] + Taurocholic acid 3-sulfate [cytosol] => ADP [cytosol] + H+ [cytosol] + Pi [cytosol] + Taurocholic acid 3-sulfate [extracellular] | several | - | LOC111646004 or LOC111662187 or abcc4 or ENSSLDG00000025214 | 19131563, 25210150
Taurochenodeoxycholic acid 3-sulfate ABC bile acid transporter | ATP [cytosol] + H2O [cytosol] + Taurochenodeoxycholic acid 3-sulfate [cytosol] => ADP [cytosol] + H+ [cytosol] + Pi [cytosol] + Taurochenodeoxycholic acid 3-sulfate [extracellular] | several | - | LOC111646004 or LOC111662187 or abcc4 or ENSSLDG00000025214 | 19131563, 25210150
Taurodeoxycholic acid 3-sulfate ABC bile acid transporter | ATP [cytosol] + H2O [cytosol] + Taurodeoxycholic acid 3-sulfate [cytosol] => ADP [cytosol] + H+ [cytosol] + Pi [cytosol] + Taurodeoxycholic acid 3-sulfate [extracellular] | several | - | LOC111646004 or LOC111662187 or abcc4 or ENSSLDG00000025214 | 19131563, 25210150
Tauroursodeoxycholic acid 3-sulfate ABC bile acid transporter | ATP [cytosol] + H2O [cytosol] + Tauroursodeoxycholic acid 3-sulfate [cytosol] => ADP [cytosol] + H+ [cytosol] + Pi [cytosol] + Tauroursodeoxycholic acid 3-sulfate [extracellular] | several | - | LOC111646004 or LOC111662187 or abcc4 or ENSSLDG00000025214 | 19131563, 25210150
Ursodeoxycholic acid 3-sulfate ABC bile acid transporter | ATP [cytosol] + H2O [cytosol] + Ursodeoxycholic acid 3-sulfate [cytosol] => ADP [cytosol] + H+ [cytosol] + Pi [cytosol] + Ursodeoxycholic acid 3-sulfate [extracellular] | several | - | LOC111646004 or LOC111662187 or abcc4 or ENSSLDG00000025214 | 19131563, 25210150
1A25HVITD2tm | 1-alpha,25-dihydroxyvitamin D2 [mitochondria] <=> 1-alpha,25-dihydroxyvitamin D2 [cytosol] | several | - | - | -
1A25HVITD2t | 1-alpha,25-dihydroxyvitamin D2 [cytosol] <=> 1-alpha,25-dihydroxyvitamin D2 [extracellular] | several | - | - | -
GLACtm | D-glucurono-6,3-lactone [cytosol] <=> D-glucurono-6,3-lactone [mitochondria] | several | - | - | -
PIt2mi | H+ [inner mitochondria] + Pi [inner mitochondria] => H+ [mitochondria] + Pi [mitochondria] | several | - | slc25a3a | -
Htmi | H+ [inner mitochondria] => H+ [mitochondria] | several | - | ENSSLDG00000009791 or ucp2 or ucp1 | -
HMR_10023 | biomass [cytosol] => biomass [extracellular] | several | - | - | -
acyl-CoA pool transport (Cytosol to Peroxisome) | acyl-CoA pool [cytosol] <=> acyl-CoA pool [peroxisome] | several | - | - | -
TAG-chylomicron pool transport (Cytosol to Extracellular) | TAG-chylomicron pool [cytosol] => TAG-chylomicron pool [extracellular] | several | - | - | -
TAG-chylomicron pool transport (Cytosol to Lysosome) | TAG-chylomicron pool [cytosol] <=> TAG-chylomicron pool [lysosome] | several | - | - | -
1,2-diacylglycerol-LD-PC pool transport(Cytosol to Golgi apparatus) | 1,2-diacylglycerol-LD-PC pool [cytosol] <=> 1,2-diacylglycerol-LD-PC pool [Golgi apparatus] | several | - | - | -
1,2-diacylglycerol-LD-PC pool transport(Cytosol to Nucleus) | 1,2-diacylglycerol-LD-PC pool [cytosol] <=> 1,2-diacylglycerol-LD-PC pool [nucleus] | several | - | - | -
1,2-diacylglycerol-LD-PC pool transport(Cytosol to | 1,2-diacylglycerol-LD-PC pool [cytosol] => 1,2-diacylglycerol-LD-PC pool [extracellular] | several | - | - | -
1,2-diacylglycerol-LD-PI pool transport(Cytosol to Extracellular) | 1,2-diacylglycerol-LD-PI pool [cytosol] <=> 1,2-diacylglycerol-LD-PI pool [nucleus] | several | - | - | -
CDP-diacylglycerol-CL pool transport(Cytosol to Mitochondria) | CDP-diacylglycerol-CL pool [cytosol] <=> CDP-diacylglycerol-CL pool [mitochondria] | several | - | - | -
fatty acid-chylomicron pool transport(Cytosol to Extracellular) | fatty acid-chylomicron pool [cytosol] => fatty acid-chylomicron pool [extracellular] | several | - | - | -
fatty acid-VLDL pool transport(Cytosol to Extracellular) | fatty acid-VLDL pool [cytosol] => fatty acid-VLDL pool [extracellular] | several | - | - | -
phosphatidate-LD-PI pool transport(Cytosol to Mitochondria) | phosphatidate-LD-PI pool [cytosol] <=> phosphatidate-LD-PI pool [mitochondria] | several | - | - | -
phosphatidate-LD-PI pool transport(Cytosol to Endoplasmic reticulum) | phosphatidate-LD-PI pool [cytosol] <=> phosphatidate-LD-PI pool [endoplasmic reticulum] | several | - | - | -
phosphatidate-LD-PI pool transport (Cytosol to Golgi apparatus) | phosphatidate-LD-PI pool [cytosol] <=> phosphatidate-LD-PI pool [Golgi apparatus] | several | - | - | -
phosphatidate-LD-PS pool transport (Cytosol to Endoplasmic reticulum) | phosphatidate-LD-PS pool [cytosol] <=> phosphatidate-LD-PS pool [endoplasmic reticulum] | several | - | - | -
phosphatidate-LD-PS pool transport (Cytosol to Golgi apparatus) | phosphatidate-LD-PS pool [cytosol] <=> phosphatidate-LD-PS pool [Golgi apparatus] | several | - | - | -
protein transport (Cytosol to Endoplasmic reticulum) | [protein] [cytosol] <=> [protein] [endoplasmic reticulum] | several | - | - | -
N-formyl-L-glutamate transport (Cytosol to Extracellular) | N-formyl-L-glutamate [cytosol] => N-formyl-L-glutamate [extracellular] | several | - | - | -
HMR_10073 | ATP [cytosol] + H2O [cytosol] + alpha-muricholic acid [cytosol] => ADP [cytosol] + H+ [cytosol] + Pi [cytosol] + alpha-muricholic acid [extracellular] | several | - | abcb11b | 2018466, 6861760
HMR_10075 | ATP [cytosol] + H2O [cytosol] + beta-muricholic acid [cytosol] => ADP [cytosol] + H+ [cytosol] + Pi [cytosol] + beta-muricholic acid [extracellular] | several | - | abcb11b | 2018466, 6861760
HMR_10079 | ATP [cytosol] + H2O [cytosol] + tauro-alpha-muricholic acid [cytosol] => ADP [cytosol] + H+ [cytosol] + Pi [cytosol] + tauro-alpha-muricholic acid [extracellular] | several | - | abcb11b | 17404808, 19498215
HMR_10100 | ATP [cytosol] + H2O [cytosol] + taurodehydrocholic acid [cytosol] => ADP [cytosol] + H+ [cytosol] + Pi [cytosol] + taurodehydrocholic acid [extracellular] | several | - | abcb11b | 17404808, 19498215
HMR_10101 | ATP [cytosol] + H2O [cytosol] + taurohyocholic acid [cytosol] => ADP [cytosol] + H+ [cytosol] + Pi [cytosol] + taurohyocholic acid [extracellular] | several | - | abcb11b | 17404808, 19498215
HMR_10102 | ATP [cytosol] + H2O [cytosol] + glycohyocholic acid [cytosol] => ADP [cytosol] + H+ [cytosol] + Pi [cytosol] + glycohyocholic acid [extracellular] | several | - | abcb11b | 17404808, 19498215
HMR_10104 | ATP [cytosol] + H2O [cytosol] + murideoxycholic acid [cytosol] => ADP [cytosol] + H+ [cytosol] + Pi [cytosol] + murideoxycholic acid [extracellular] | several | - | abcb11b | 17404808, 19498215
HMR_10109 | ATP [cytosol] + H2O [cytosol] + glycodehydrocholic acid [cytosol] => ADP [cytosol] + H+ [cytosol] + Pi [cytosol] + glycodehydrocholic acid [extracellular] | several | - | abcb11b | 17404808, 19498215
HMR_10115 | ATP [cytosol] + H2O [cytosol] + tauro-beta-muricholic acid [cytosol] => ADP [cytosol] + H+ [cytosol] + Pi [cytosol] + tauro-beta-muricholic acid [extracellular] | several | - | abcb11b | 17404808, 19498215
HMR_10117 | ATP [cytosol] + H2O [cytosol] + tauro-omega-muricholic acid [cytosol] => ADP [cytosol] + H+ [cytosol] + Pi [cytosol] + tauro-omega-muricholic acid [extracellular] | several | - | abcb11b | 17404808, 19498215
HMR_10126 | ATP [cytosol] + H2O [cytosol] + glycohyodeoxycholic acid [cytosol] => ADP [cytosol] + H+ [cytosol] + Pi [cytosol] + glycohyodeoxycholic acid [extracellular] | several | - | abcb11b | 17404808, 19498215
HMR_0025 | activation-ppara [nucleus] => activation-ppara [cytosol] | several | - | slc27a1a or ENSSLDG00000004571 or LOC111667157 or LOC111667159 or ENSSLDG00000005295 or plin2 or LOC111667176 or trib3 or glipr1a or LOC111651360 or me1 or sult2st3 or LOC111665517 or rgl1 or ENSSLDG00000017901 or LOC111652851 or tnfrsf21 or hmgcs1 or tiam2a or LOC111664538 | 12505311, 14999402, 19710929, 17604218, 16476485, 18288277, 16503871, 10529898, 11330046
HMR_0026 | activation-ppara [cytosol] => activation-ppara [endoplasmic reticulum] | several | - | ENSSLDG00000001681 or ENSSLDG00000001689 or LOC111659137 or LOC111659156 or fdft1 or cyp4t8 or cyp4f3 or ENSSLDG00000004309 or ENSSLDG00000004743 or ENSSLDG00000007780 or hmgcra or cyp7a1 or LOC111666845 or cyp1a or LOC111663095 or ugt5g1 or ENSSLDG00000021500 or ENSSLDG00000023172 or ENSSLDG00000023178 or LOC111645698 | 12505311, 14999402, 19710929, 17604218, 16476485, 18288277, 16503871, 10529898, 11330046
HMR_0027 | activation-ppara [cytosol] => activation-ppara [mitochondria] | several | - | cpt2 or alas1 or acsl1a or acadm or LOC111672180 or cpt1ab or LOC111667608 | 12505311, 14999402, 19710929, 17604218, 16476485, 18288277, 16503871, 10529898, 11330046
HMR_0028 | activation-ppara [cytosol] => activation-ppara [peroxisome] | several | - | pex11a or acox1 | 12505311, 14999402, 19710929, 17604218, 16476485, 18288277, 16503871, 10529898, 11330046
HMR_0029 | activation-ppara [cytosol] => activation-ppara [extracellular] | several | - | LOC111659723 or ENSSLDG00000002888 or ENSSLDG00000008352 or LOC111650622 or abcb4 or agt or LOC111665601 or cd36 or angptl4 or LOC111669987 or ccn2a | 12505311, 14999402, 19710929, 17604218, 16476485, 18288277, 16503871, 10529898, 11330046
HMR_0030 | activation-ppara [cytosol] => activation-ppara [nucleus] | several | - | cpt2 or LOC111659072 or pex11a or LOC111659723 or lpla or ENSSLDG00000001681 or ENSSLDG00000001689 or LOC111659137 or LOC111659156 or slc27a1a or ENSSLDG00000002888 or cyp4t8 or cyp4f3 or pltp or acox1 or ENSSLDG00000004309 or ENSSLDG00000004584 or ENSSLDG00000004743 or LOC111667157 or mttp or LOC111667159 or ENSSLDG00000005295 or plin2 or LOC111667176 or acsl1a or LOC111647940 or acadm or ehhadh or ENSSLDG00000007780 or ENSSLDG00000008352 or LOC111650622 or LOC111655011 or LOC111651360 or dgat1a or gpd1b or cpt1ab or cidea or pdk4 or slc27a4 or sult2st3 or abcb4 or LOC111665517 or fasn or dgat1b or LOC111665601 or acaca or cd36 or LOC111652851 or LOC111673048 or LOC111663095 or LOC111645169 or ugt5g1 or angptl4 or ENSSLDG00000021500 or pnpla2 or fads2 or ENSSLDG00000023172 or ENSSLDG00000023178 or LOC111663267 or ENSSLDG00000023269 or pdia2 or srebf1 or cbx1b or LOC111667608 or scd or LOC111645698 or LOC111669987 or fas or ENSSLDG00000025564 | 12505311, 14999402, 19710929, 17604218, 16476485, 18288277, 16503871, 10529898, 11330046
HMR_9580 | Ca2+ [cytosol] + 4 Li+ [extracellular] => Ca2+ [extracellular] + 4 Li+ [cytosol] | several | - | slc8b1 | -
Na+/Ca2+-NH4+ Antiport | Ca2+ [extracellular] + 4 Na+ [cytosol] + NH4+ [extracellular] <=> Ca2+ [cytosol] + 4 Na+ [extracellular] + NH4+ [cytosol] | several | - | ENSSLDG00000000233 or LOC111659683 or ENSSLDG00000004972 or LOC111655045 or LOC111666969 or ENSSLDG00000023813 | 10484410, 10662833, 11294880, 12379639, 14770312, 9478004
HMR_7629 | ATP [cytosol] + 2 Ca2+ [cytosol] + H2O [cytosol] => ADP [cytosol] + 2 Ca2+ [extracellular] + H+ [cytosol] + Pi [cytosol] | several | 3.6.3.8 | atp2b2 or LOC111662300 or atp2c1 or LOC111647980 or atp1a3a or LOC111647600 or atp2a3 or atp2a2b or atp1a3b | -
Transport of Homocarnosine | Ca2+ [cytosol] + H+ [extracellular] + homocarnosine [cytosol] <=> Ca2+ [extracellular] + H+ [cytosol] + homocarnosine [extracellular] | several | - | - | 24514908
Calcium (Ca+2) Transport via Diffusion (Extracellular to Cytosol) | Ca2+ [extracellular] <=> Ca2+ [cytosol] | several | 3.6.3.8 | - | 21749716
HMR_7630 | Ca2+ [cytosol] + 3 Na+ [extracellular] => Ca2+ [extracellular] + 3 Na+ [cytosol] | several | - | slc8a3 or LOC111668941 or LOC111672871 | -
HMR_7631 | Ca2+ [cytosol] + K+ [cytosol] + 4 Na+ [extracellular] => Ca2+ [extracellular] + K+ [extracellular] + 4 Na+ [cytosol] | several | - | ENSSLDG00000000233 or LOC111659683 or ENSSLDG00000004972 or LOC111655045 or LOC111669552 or LOC111673568 or slc24a5 or LOC111666969 or ENSSLDG00000023813 or slc24a4b | -
HMR_7632 | Ca2+ [cytosol] + 4 Na+ [extracellular] + NH3 [cytosol] => Ca2+ [extracellular] + 4 Na+ [cytosol] + NH3 [extracellular] | several | - | ENSSLDG00000000233 or LOC111659683 or ENSSLDG00000004972 or LOC111655045 or LOC111666969 or ENSSLDG00000023813 | -
Ca ATPase | ATP [cytosol] + Ca2+ [cytosol] + H2O [cytosol] => ADP [cytosol] + Ca2+ [extracellular] + H+ [extracellular] + Pi [cytosol] | several | 3.6.3.6 | atp2b2 or LOC111662300 or atp1a3a or LOC111647600 or atp1a3b | 7876199, 8396145
HMR 9581 | guanidine [cytosol] <=> guanidine [extracellular] | several | - | LOC111671458 or slc22a4 or LOC111672902 or oatx | -
HMR 9582 | guanidine [extracellular] + H+ [extracellular] => guanidine [cytosol] + H+ [cytosol] | several | - | LOC111656891 or slc47a5 or LOC111653852 or ENSSLDG00000011574 or slc47a2.1 or slc47a1 or LOC111652310 or LOC111652307 | -
HMR 9583 | metformin [cytosol] <=> metformin [extracellular] | several | - | LOC111671458 or ENSSLDG00000006465 or slc22a2 or LOC147817752 or slc22a4 or LOC111672902 or oatx | -
HMR 9584 | H+ [extracellular] + metformin [extracellular] => H+ [cytosol] + metformin [cytosol] | several | - | LOC111656891 or slc47a5 or LOC111653852 or ENSSLDG00000011574 or slc47a2.1 or slc47a1 or LOC111652310 or LOC111652307 | -
HMR_0018 | cholesterol [cytosol] <=> cholesterol [extracellular] | several | - | npc1l1 | -
HMR 0019 | cholesterol-ester pool [extracellular] => cholesterol-ester pool [lysosome] | several | - | scarb1 | -
HMR 3597 | cholesterol-ester pool [lysosome] => cholesterol-ester pool [endoplasmic reticulum] | several | - | - | -
HMR 0020 | cholesterol-ester pool [cytosol] <=> cholesterol-ester pool [endoplasmic reticulum] | several | - | - | -
HMR_0444 | glycerol [cytosol] <=> glycerol [extracellular] | several | - | LOC111668067 or aqp3a or aqp7 | 9124577
Water And Glycerol Transport by Aqp | glycerol [extracellular] + H2O [extracellular] <=> glycerol [cytosol] + H2O [cytosol] | several | - | LOC111668067 or aqp10a or aqp10b or aqp3a or aqp7 or aqp8a.2 or aqp8b | -
HMR_0446 | glycerol [cytosol] <=> glycerol [mitochondria] | several | - | - | 9124577
HMR 0469 | ATP [cytosol] + H2O [cytosol] + PE-LD pool [cytosol] => ADP [cytosol] + H+ [cytosol] + PE-LD pool [extracellular] + Pi [cytosol] | several | - | - | 12663868, 16622704, 17404808
Phosphatidylethanolamine Flippase | ATP [cytosol] + H2O [cytosol] + PE-LD pool [extracellular] => ADP [cytosol] + H+ [cytosol] + PE-LD pool [cytosol] + Pi [cytosol] | several | 3.6.3.1 | abcb4 or atp10a or atp8a1 | 10198212, 10856717, 11353404
HMR_8528 | PE-LD pool [cytosol] <=> PE-LD pool [mitochondria] | several | - | - | -
HMR_8527 | PE-LD pool [cytosol] <=> PE-LD pool [Golgi apparatus] | several | - | - | -
Phosphatidylethanolamine Flippase | ATP [cytosol] + H2O [cytosol] + PE-LD pool [cytosol] => ADP [cytosol] + H+ [cytosol] + PE-LD pool [mitochondria] + Pi [cytosol] | several | 3.6.3.1 | atp10a or atp8a1 | 10198212, 10856717, 11353404
Phosphatidylethanolamine Transport | PE-LD pool [extracellular] <=> PE-LD pool [cytosol] | several | 2.3.1.12 | - | 11591435, 12814641, 15599942, 1679347, 7487879, 8188243
HMR_1910 | ATP [endoplasmic reticulum] + cholesterol [endoplasmic reticulum] + H2O [endoplasmic reticulum] => ADP [endoplasmic reticulum] + cholesterol [cytosol] + H+ [endoplasmic reticulum] + Pi [endoplasmic reticulum] | several | - | - | 15209530
HMR_1911 | ATP [cytosol] + cholesterol [cytosol] + H2O [cytosol] => ADP [cytosol] + cholesterol [extracellular] + H+ [cytosol] + Pi [cytosol] | several | - | (abcg5 and abcg8) or LOC111659723 or ENSSLDG00000002888 or ENSSLDG00000008352 or LOC111665601 or abcg1 | 12663868, 16622704, 17404808
HMR_1919 | cholesterol + PAPS => cholesterol-sulfate + H+ + PAP | cytosol | 2.8.2.2 | LOC111667157 or LOC111667159 or ENSSLDG00000005295 or LOC111667176 or LOC111651360 or LOC111664175 or sult2st3 or LOC111652851 or sult5a1 | -
HMR 7949 | cholesterol-sulfate [cytosol] <=> cholesterol-sulfate [endoplasmic reticulum] | several | - | - | -
Transport of Cholesterol Sulfate, Extracellular Space, within Lipoproteins | cholesterol-sulfate [cytosol] => cholesterol-sulfate [extracellular] | several | - | - | 10998465
HMR_1915 | cholesterol [cytosol] <=> cholesterol [mitochondria] | several | - | - | -
HMR_5046 | cholesterol [lysosome] <=> cholesterol [mitochondria] | several | - | stard3 | -
Cholesterol Intracellular Transport | cholesterol [endoplasmic reticulum] <=> cholesterol [mitochondria] | several | - | - | 12370263, 12770731
HMR_1917 | cholesterol [cytosol] <=> cholesterol [lysosome] | several | - | hdlbpa or npc1 | -
HMR_5045 | cholesterol [lysosome] <=> cholesterol [endoplasmic reticulum] | several | - | - | -
HMR_1530 | cholesterol [cytosol] <=> cholesterol [endoplasmic reticulum] | several | - | - | -
ATP-Binding Cassette (ABC) Tcdb:3.A.1.204.5 | ATP [endoplasmic reticulum] + cholesterol [endoplasmic reticulum] + H2O [endoplasmic reticulum] => ADP [endoplasmic reticulum] + cholesterol [extracellular] + H+ [endoplasmic reticulum] + Pi [endoplasmic reticulum] | several | - | abcg5 and abcg8 | 15209530
HMR 1916 | cholesterol [cytosol] <=> cholesterol [Golgi apparatus] | several | - | hdlbpa or npc1 | -
HMR_8661 | ATP [cytosol] + cholesterol [Golgi apparatus] + H2O [cytosol] => ADP [cytosol] + cholesterol [cytosol] + H+ [cytosol] + Pi [cytosol] | several | - | LOC111659723 or ENSSLDG00000002888 or ENSSLDG00000008352 or LOC111665601 | -
HMR_4321 | fructose [cytosol] <=> fructose [extracellular] | several | - | slc2a5 or ENSSLDG00000008301 or slc2a1c or slc2a15b or slc2a9l1 or slc2a11l or slc2a9l2 or LOC111654584 or slc2a15a or slc2a3b or slc2a2 or slc2a8 or slc2a11a or slc2a11b | 12750891
HMR_8872 | fructose [extracellular] + Na+ [extracellular] => fructose [cytosol] + Na+ [cytosol] | several | - | slc5a9 | -
HMR_4861 | inositol [cytosol] <=> inositol [extracellular] | several | - | slc2a13a | 10785372, 1313850, 1992775, 3085711, 7822436, 8240303
HMR_8911 | inositol [extracellular] + Na+ [extracellular] => inositol [cytosol] + Na+ [cytosol] | several | - | LOC111665373 or slc5a3b | -
HMR_4860 | inositol [cytosol] => inositol [endoplasmic reticulum] | several | - | - | 10785372, 1313850, 1992775, 3085711, 7822436, 8240303
HMR_8912 | inositol [extracellular] + 2 Na+ [extracellular] => inositol [cytosol] + 2 Na+ [cytosol] | several | - | LOC111665373 or slc5a3b or slc5a11 | -
HMR_9611 | H+ [extracellular] + inositol [extracellular] => H+ [cytosol] + inositol [cytosol] | several | - | slc2a13a | -
HMR_4958 | ribose [cytosol] <=> ribose [extracellular] | several | - | - | 15234337
Ribose Transport in via Proton Symporter | H+ [extracellular] + ribose [extracellular] => H+ [cytosol] + ribose [cytosol] | several | - | - | 15234337
HMR_4983 | Na+ [extracellular] + thymidine [extracellular] => Na+ [cytosol] + thymidine [cytosol] | several | - | slc28a1 | 12856181, 10772724
HMR_5034 | thymidine [cytosol] <=> thymidine [extracellular] | several | - | LOC111651853 or ENSSLDG00000005366 or ENSSLDG00000012192 or LOC111670458 or LOC111645283 | 12838422, 12006583, 14747464, 16595656, 17187757, 17279066, 7479738
HMR_6356 | 2 Na+ [extracellular] + thymidine [extracellular] => 2 Na+ [cytosol] + thymidine [cytosol] | several | - | ENSSLDG00000002143 | 12856181
HMR_5033 | thymidine [cytosol] <=> thymidine [mitochondria] | several | - | LOC111651853 or LOC111645283 | 12838422, 12006583, 14747464, 16595656, 17187757, 17279066, 7479738
HMR_7726 | thymidine [cytosol] <=> thymidine [lysosome] | several | - | slc29a3 | -
Thymidine Transport in via Proton Symport Reversible | H+ [extracellular] + thymidine [extracellular] <=> H+ [cytosol] + thymidine [cytosol] | several | - | ENSSLDG00000002143 | -
HMR_4989 | nicotinate [cytosol] <=> nicotinate [extracellular] | several | - | - | 17928533
Transport of Nicotinate | H+ [extracellular] + nicotinate [extracellular] => H+ [cytosol] + nicotinate [cytosol] | several | - | slc22a13b | 18411268, 15728713
Nicotinate Transport by Smct1 | Na+ [extracellular] + nicotinate [extracellular] <=> Na+ [cytosol] + nicotinate [cytosol] | several | - | slc5a8 | -
HMR_4992 | creatine [cytosol] <=> creatine [extracellular] | several | - | LOC111669630 | 11165387, 12110547, 12145274, 15918910, 3896131, 9386672
HMR_8429 | creatine [extracellular] + 2 Na+ [extracellular] => creatine [cytosol] + 2 Na+ [cytosol] | several | - | LOC111669630 | -
HMR_8428 | creatine [cytosol] => creatine [mitochondria] | several | - | - | -
HMR_5003 | cytidine [cytosol] <=> cytidine [extracellular] | several | - | LOC111651853 or ENSSLDG00000005366 or ENSSLDG00000012192 or LOC111670458 or LOC111645283 | 12838422, 12006583, 14747464, 16595656, 17187757, 17279066, 7479738
HMR_5038 | cytidine [extracellular] + Na+ [extracellular] => cytidine [cytosol] + Na+ [cytosol] | several | - | slc28a1 | 12856181, 10772724
HMR_7723 | cytidine [cytosol] <=> cytidine [mitochondria] | several | - | LOC111651853 or LOC111645283 | -
HMR_8447 | cytidine [cytosol] <=> cytidine [nucleus] | several | - | - | -
HMR_7722 | cytidine [cytosol] <=> cytidine [lysosome] | several | - | slc29a3 | -
Cytidine Transport in via Proton Symport, Reversible | cytidine [extracellular] + H+ [extracellular] <=> cytidine [cytosol] + H+ [cytosol] | several | - | ENSSLDG00000002143 | -
HMR_6361 | cytidine [extracellular] + 2 Na+ [extracellular] => cytidine [cytosol] + 2 Na+ [cytosol] | several | - | ENSSLDG00000002143 | 12856181
HMR_5008 | deoxyuridine [cytosol] <=> deoxyuridine [extracellular] | several | - | LOC111651853 or ENSSLDG00000005366 or ENSSLDG00000012192 or LOC111670458 or LOC111645283 | 12838422, 12006583, 14747464, 16595656, 17187757, 17279066, 7479738
HMR_6352 | deoxyuridine [extracellular] + Na+ [extracellular] => deoxyuridine [cytosol] + Na+ [cytosol] | several | - | slc28a1 or ENSSLDG00000002143 | 12856181, 10772724
HMR_8868 | deoxyuridine [cytosol] <=> deoxyuridine [nucleus] | several | - | - | -
HMR 6362 | deoxyuridine [extracellular] + 2 Na+ [extracellular] => deoxyuridine [cytosol] + 2 Na+ [cytosol] | several | - | ENSSLDG00000002143 | 12856181
HMR_5013 | spermine [cytosol] <=> spermine [extracellular] | several | - | LOC111671458 or slc22a4 or LOC111672902 or oatx | 1526979
Spermine Transport via Proton Antiport | H+ [cytosol] + spermine [extracellular] <=> H+ [extracellular] + spermine [cytosol] | several | - | - | 21749716
HMR_6928 | spermine [cytosol] <=> spermine [peroxisome] | several | - | - | -
HMR_5021 | ascorbate [extracellular] + Na+ [extracellular] => ascorbate [cytosol] + Na+ [cytosol] | several | - | slc23a2 or slc23a1 | 14977409
HMR_8618 | ascorbate [cytosol] <=> ascorbate [extracellular] | several | - | - | -
HMR_6275 | ascorbate [extracellular] + 2 Na+ [extracellular] => ascorbate [cytosol] + 2 Na+ [cytosol] | several | - | slc23a2 or slc23a1 | 12845532
Transport of L-Ascorbate by Svct1 Or Svct2 Transporter | ascorbate [extracellular] + ATP [cytosol] + H2O [cytosol] + 2 Na+ [extracellular] => ADP [cytosol] + ascorbate [cytosol] + H+ [cytosol] + 2 Na+ [cytosol] + Pi [cytosol] | several | - | slc23a2 or slc23a1 | 18094143, 11396616, 17222174
HMR_5035 | uridine [cytosol] <=> uridine [extracellular] | several | - | LOC111651853 or ENSSLDG00000005366 or ENSSLDG00000012192 or LOC111670458 or LOC111645283 | 12838422, 12006583, 14747464, 16595656, 17187757, 17279066, 7479738
HMR_6351 | Na+ [extracellular] + uridine [extracellular] => Na+ [cytosol] + uridine [cytosol] | several | - | slc28a1 | 12856181, 10772724
HMR_7719 | uridine [cytosol] <=> uridine [mitochondria] | several | - | LOC111651853 or LOC111645283 | -
HMR_8862 | uridine [cytosol] <=> uridine [nucleus] | several | - | - | -
HMR_7718 | uridine [cytosol] <=> uridine [lysosome] | several | - | slc29a3 | -
Uridine Transport in via Proton Symport Reversible | H+ [extracellular] + uridine [extracellular] <=> H+ [cytosol] + uridine [cytosol] | several | - | ENSSLDG00000002143 | -
HMR_6358 | 2 Na+ [extracellular] + uridine [extracellular] => 2 Na+ [cytosol] + uridine [cytosol] | several | - | ENSSLDG00000002143 | 12856181
HMR_5039 | deoxyadenosine [extracellular] + Na+ [extracellular] => deoxyadenosine [cytosol] + Na+ [cytosol] | several | - | slc28a1 | 12856181, 10772724
HMR_6367 | deoxyadenosine [cytosol] <=> deoxyadenosine [extracellular] | several | - | LOC111651853 or ENSSLDG00000005366 or ENSSLDG00000012192 or LOC111670458 or LOC111645283 | 12838422, 12006583, 14747464, 16595656, 17187757, 17279066, 7479738
HMR 6363 | deoxyadenosine [extracellular] + 2 Na+ [extracellular] => deoxyadenosine [cytosol] + 2 Na+ [cytosol] | several | - | ENSSLDG00000002143 | 12856181
HMR_5040 | deoxycytidine [extracellular] + Na+ [extracellular] => deoxycytidine [cytosol] + Na+ [cytosol] | several | - | slc28a1 | 12856181, 10772724
HMR_6368 | deoxycytidine [cytosol] <=> deoxycytidine [extracellular] | several | - | LOC111651853 or ENSSLDG00000005366 or ENSSLDG00000012192 or LOC111670458 or LOC111645283 | 12838422, 12006583, 14747464, 16595656, 17187757, 17279066, 7479738
HMR 6364 | deoxycytidine [extracellular] + 2 Na+ [extracellular] => deoxycytidine [cytosol] + 2 Na+ [cytosol] | several | - | ENSSLDG00000002143 | 12856181
HMR_8475 | deoxycytidine [cytosol] <=> deoxycytidine [mitochondria] | several | - | LOC111651853 or ENSSLDG00000005366 or ENSSLDG00000012192 or LOC111670458 or LOC111645283 | 12838422, 12006583, 14747464, 16595656, 17187757, 17279066, 7479738
HMR 8476 | deoxycytidine [cytosol] <=> deoxycytidine [nucleus] | several | - | LOC111651853 or ENSSLDG00000005366 or ENSSLDG00000012192 or LOC111670458 or LOC111645283 | 12838422, 12006583, 14747464, 16595656, 17187757, 17279066, 7479738
HMR_5041 | deoxyguanosine [extracellular] + Na+ [extracellular] => deoxyguanosine [cytosol] + Na+ [cytosol] | several | - | slc28a1 | 12856181, 10772724
HMR_6366 | deoxyguanosine [cytosol] <=> deoxyguanosine [extracellular] | several | - | LOC111651853 or ENSSLDG00000005366 or ENSSLDG00000012192 or LOC111670458 or LOC111645283 | 12838422, 12006583, 14747464, 16595656, 17187757, 17279066, 7479738
HMR 6359 | deoxyguanosine [extracellular] + 2 Na+ [extracellular] => deoxyguanosine [cytosol] + 2 Na+ [cytosol] | several | - | ENSSLDG00000002143 | 12856181
HMR_4997 | deoxyguanosine [cytosol] => deoxyguanosine [mitochondria] | several | - | LOC111651853 or ENSSLDG00000005366 or ENSSLDG00000012192 or LOC111670458 or LOC111645283 | 12006583, 16595656, 17187757, 3566277
HMR_5987 | Fe2+ [extracellular] + H+ [extracellular] => Fe2+ [cytosol] + H+ [cytosol] | several | - | LOC111644240 or LOC111667736 or slc40a1 | 14530970
HMR_9197 | Fe2+ [cytosol] => Fe2+ [extracellular] | several | - | slc40a1 | -
HMR_5420 | Fe2+ [cytosol] => Fe2+ [mitochondria] | several | - | LOC111656204 or slc25a28 or slc25a37 | -
Transport of Iron (Fe2+), Mitochondrial | Fe2+ [cytosol] + H+ [inner mitochondria] => Fe2+ [mitochondria] + H+ [mitochondria] | several | - | - | 10383398, 12755454
HMR_5989 | H+ [extracellular] + zinc [extracellular] => H+ [cytosol] + zinc [cytosol] | several | - | LOC111648946 or LOC111644240 or LOC111667736 or slc39a6 or slc39a8 or slc7a6 or LOC111671607 or slc39a4 or slc39a10 or slc39a14 | 14530970
HMR_6370 | zinc [cytosol] => zinc [extracellular] | several | - | slc30a1a | 12748859
HMR_9199 | zinc [cytosol] => zinc [Golgi apparatus] | several | - | ENSSLDG00000007099 or ENSSLDG00000016621 or slc30a7 | -
HMR_9200 | zinc [cytosol] <=> zinc [endoplasmic reticulum] | several | - | LOC111664225 or slc39a7 | -
HMR_6059 | H+ [extracellular] + thiamin [extracellular] => H+ [cytosol] + thiamin [cytosol] | several | - | slc19a3b or slc19a2 or LOC111671580 | 14770311
Thiamine Transport in via Proton Symport, Mitochondrial | thiamin [cytosol] + H+ [inner mitochondria] => H+ [mitochondria] + thiamin [mitochondria] | several | 2.3.1.21 | - | 12014993
Transport of Thiamine | ATP [cytosol] + H2O [cytosol] + thiamin [cytosol] => ADP [cytosol] + H+ [cytosol] + Pi [cytosol] + thiamin [extracellular] | several | - | - | 10964259, 8254515
Thiamine Transprot (Passive - Red Blood Cell) | thiamin [extracellular] <=> thiamin [cytosol] | several | - | - | 21749716
Thiamine Transport in via Proton Antiport | H+ [cytosol] + thiamin [extracellular] <=> H+ [extracellular] + thiamin [cytosol] | several | - | slc19a3b or slc19a2 or LOC111671580 | -
HMR_6251 | LTD4 [cytosol] <=> LTD4 [extracellular] | several | - | - | 12883891, 12856180, 11023036, 1554704, 18021224, 4553030, 793184, 8725559, 8781017, 12739169
HMR_6354 | deoxyinosine [extracellular] + Na+ [extracellular] => deoxyinosine [cytosol] + Na+ [cytosol] | several | - | slc28a1 or ENSSLDG00000002143 | 12856181, 10772724
HMR_6369 | deoxyinosine [cytosol] => deoxyinosine [extracellular] | several | - | LOC111651853 or ENSSLDG00000005366 or ENSSLDG00000012192 or LOC111670458 or LOC111645283 | 12838422, 12006583, 14747464, 16595656, 17187757, 17279066, 7479738
HMR 6365 | deoxyinosine [extracellular] + 2 Na+ [extracellular] => deoxyinosine [cytosol] + 2 Na+ [cytosol] | several | - | ENSSLDG00000002143 | 12856181
HMR 6989 | iodide [extracellular] + Na+ [extracellular] => iodide [cytosol] + Na+ [cytosol] | several | - | slc5a5 | -
HMR_7739 | iodide [cytosol] => iodide [extracellular] | several | - | slc5a8 | -
HMR_8924 | iodide [extracellular] + 2 Na+ [extracellular] => iodide [cytosol] + 2 Na+ [cytosol] | several | - | slc5a5 | -
HMR_6990 | iodide [cytosol] <=> iodide [endoplasmic reticulum] | several | - | - | -
HMR_6991 | nitrite [cytosol] <=> nitrite [extracellular] | several | - | - | -
Nitrite Dioxide Transport, Assumed Diffusion | H+ [extracellular] + nitrite [extracellular] <=> H+ [cytosol] + nitrite [cytosol] | several | - | - | -
HMR_7639 | D-aspartate [extracellular] + H+ [extracellular] + K+ [cytosol] + 3 Na+ [extracellular] => D-aspartate [cytosol] + H+ [cytosol] + K+ [extracellular] + 3 Na+ [cytosol] | several | - | slc1a7b or slc1a6 or slc1a3a or slc1a2a or slc1a1 or ENSSLDG00000014682 or ENSSLDG00000016458 or slc1a7a or LOC111648071 or LOC111671220 | -
HMR_7640 | D-aspartate [cytosol] <=> D-aspartate [peroxisome] | several | - | - | -
D-Aspartate Transport, Extracellular | D-aspartate [cytosol] <=> D-aspartate [extracellular] | several | - | - | -
HMR_7666 | biotin [extracellular] + H+ [extracellular] => biotin [cytosol] + H+ [cytosol] | several | - | LOC111644188 or slc16a1a | -
HMR_7665 | biotin [cytosol] <=> biotin [nucleus] | several | - | - | -
Biotin Reversible Transport via Proton Symport, Mitochondria | biotin [cytosol] + H+ [cytosol] <=> H+ [mitochondria] + biotin [mitochondria] | several | 3.5.1.12 | LOC111644188 or slc16a1a | 12949353, 15121743, 16011464
Release of Biotin Across the Basolatral Membrane | biotin [cytosol] => biotin [extracellular] | several | - | - | 1953660, 21749321
HMR_7667 | ATP [cytosol] + biotin [extracellular] + H2O [cytosol] + 2 Na+ [extracellular] => ADP [cytosol] + biotin [cytosol] + H+ [cytosol] + 2 Na+ [cytosol] + Pi [cytosol] | several | - | LOC111665895 or slc5a6a | -
HMR 9609 | biotin [extracellular] + 2 Na+ [extracellular] => biotin [cytosol] + 2 Na+ [cytosol] | several | - | LOC111665895 or slc5a6a | -
Biotin Transport via Sodium Symport | ATP [cytosol] + biotin [extracellular] + H2O [cytosol] + Na+ [extracellular] => ADP [cytosol] + biotin [cytosol] + H+ [cytosol] + Na+ [cytosol] + Pi [cytosol] | several | - | LOC111665895 or slc5a6a | 10329687, 10334869, 12646417, 15561972, 9516450
Biotin Uptake (Antiport) | biotin [extracellular] + H+ [cytosol] => biotin [cytosol] + H+ [extracellular] | several | - | slc19a3b or LOC111671580 | 14770311, 15623830
HMR_8015 | vitamin D3 [cytosol] => vitamin D3 [extracellular] | several | - | - | -
HMR_8364 | acetone [extracellular] + H+ [extracellular] => acetone [cytosol] + H+ [cytosol] | several | - | LOC111644188 or slc16a1a or slc16a3a or LOC111667277 or slc16a3b | -
HMR_8365 | acetone [cytosol] + H+ [inner mitochondria] => acetone [mitochondria] + H+ [mitochondria] | several | - | LOC111644188 or slc16a1a | -
Free Diffusion | acetone [mitochondria] => acetone [extracellular] | several | - | - | 4358819
HMR_8922 | 2 ATP [cytosol] + 2 H2O [cytosol] + 3 L-metanephrine [cytosol] => 2 ADP [cytosol] + 2 H+ [cytosol] + 3 L-metanephrine [extracellular] + 2 Pi [cytosol] | several | - | - | -
Transport of Metanephrine | L-metanephrine [extracellular] <=> L-metanephrine [cytosol] | several | - | - | 24870542
Metanephrine Secretion via Secretory Vesicle (ATP Driven) | ATP [cytosol] + H2O [cytosol] + L-metanephrine [cytosol] => ADP [cytosol] + H+ [cytosol] + L-metanephrine [extracellular] + Pi [cytosol] | several | 1.1.1.37 | - | -
HMR_8923 | ATP [cytosol] + H2O [cytosol] + phylloquinone [extracellular] => ADP [cytosol] + H+ [cytosol] + phylloquinone [cytosol] + Pi [cytosol] | several | - | - | -
Transport of Vitamin K into Lymph | phylloquinone [cytosol] => phylloquinone [extracellular] | several | - | - | 18841274
HMR_8929 | D-proline [extracellular] + H+ [extracellular] => D-proline [cytosol] + H+ [cytosol] | several | - | slc36a1 | -
HMR_8928 | D-proline [cytosol] + H+ [cytosol] <=> D-proline [lysosome] + H+ [lysosome] | several | - | slc36a1 | -
D-Proline Transport, Extracellular | D-proline [cytosol] <=> D-proline [extracellular] | several | - | - | -
HMR 9178 | etiocholanolone [cytosol] <=> etiocholanolone [extracellular] | several | - | - | -
HMR 9180 | D-ornithine [cytosol] <=> D-ornithine [extracellular] | several | - | - | -
Transport of Ornithine, Extracellular Space | D-ornithine [cytosol] + H+ [extracellular] <=> D-ornithine [extracellular] + H+ [cytosol] | several | - | - | 12807890
HMR_9195 | creatinine [cytosol] <=> creatinine [extracellular] | several | - | ENSSLDG00000006465 or slc22a2 or LOC147817752 | -
HMR 9619 | creatinine [extracellular] + H+ [extracellular] => creatinine [cytosol] + H+ [cytosol] | several | - | LOC111656891 or slc47a5 or LOC111653852 or ENSSLDG00000011574 or slc47a2.1 or slc47a1 or LOC111652310 or LOC111652307 | -
HMR_2116 | vitamin D3 [cytosol] + H+ [inner mitochondria] => H+ [mitochondria] + vitamin D3 [mitochondria] | several | - | fosl1a | -
Vitamin D3 Transport from Mitochondria | vitamin D3 [mitochondria] => vitamin D3 [cytosol] | several | - | - | -
Vitamin D3 Transport in Mitochondria | vitamin D3 [cytosol] => vitamin D3 [mitochondria] | several | - | - | -
HMR 2127 | calcitriol [cytosol] <=> calcitriol [mitochondria] | several | - | - | -
HMR_2141 | calcitriol + H+ + NADPH + O2 => calcitetrol + H2O + NADP+ | mitochondria | 1.14.13.126 | cyp24a1 | -
HMR_4743 | 5-aminolevulinate [cytosol] <=> 5-aminolevulinate [mitochondria] | several | - | - | -
HMR_6332 | ATP [mitochondria] + dADP [cytosol] => ATP [cytosol] + dADP [mitochondria] | several | - | slc25a19 | 14598172
HMR_7804 | dADP [mitochondria] + dCDP [cytosol] <=> dADP [cytosol] + dCDP [mitochondria] | several | - | slc25a19 | -
HMR_6335 | ADP [mitochondria] + dADP [cytosol] => ADP [cytosol] + dADP [mitochondria] | several | - | slc25a19 | 14598172
HMR_7806 | dADP [mitochondria] + dGDP [cytosol] <=> dADP [cytosol] + dGDP [mitochondria] | several | - | slc25a19 | -
HMR_7812 | dADP [cytosol] + dUDP [mitochondria] <=> dADP [mitochondria] + dUDP [cytosol] | several | - | slc25a19 | -
HMR_7820 | dADP [cytosol] + dTDP [mitochondria] <=> dADP [mitochondria] + dTDP [cytosol] | several | - | slc25a19 | -
HMR_7831 | dADP [mitochondria] + dUTP [cytosol] => dADP [cytosol] + dUTP [mitochondria] | several | - | slc25a19 | -
HMR_7838 | dADP [mitochondria] + dTTP [cytosol] => dADP [cytosol] + dTTP [mitochondria] | several | - | slc25a19 | -
HMR_7844 | dADP [mitochondria] + dCTP [cytosol] => dADP [cytosol] + dCTP [mitochondria] | several | - | slc25a19 | -
HMR_7847 | dADP [mitochondria] + dGTP [cytosol] => dADP [cytosol] + dGTP [mitochondria] | several | - | slc25a19 | -
HMR_7854 | dADP [mitochondria] + dATP [cytosol] => dADP [cytosol] + dATP [mitochondria] | several | - | slc25a19 | -
HMR_7808 | dTDP [cytosol] + dUDP [mitochondria] <=> dTDP [mitochondria] + dUDP [cytosol] | several | - | slc25a19 | -
HMR_7818 | dGDP [cytosol] + dTDP [mitochondria] <=> dGDP [mitochondria] + dTDP [cytosol] | several | - | slc25a19 | -
HMR_7810 | dGDP [cytosol] + dUDP [mitochondria] <=> dGDP [mitochondria] + dUDP [cytosol] | several | - | slc25a19 | -
HMR_7824 | dCDP [mitochondria] + dGDP [cytosol] <=> dCDP [cytosol] + dGDP [mitochondria] | several | - | slc25a19 | -
HMR_7814 | dCDP [cytosol] + dUDP [mitochondria] <=> dCDP [mitochondria] + dUDP [cytosol] | several | - | slc25a19 | -
HMR_7822 | dCDP [cytosol] + dTDP [mitochondria] <=> dCDP [mitochondria] + dTDP [cytosol] | several | - | slc25a19 | -
HMR_7830 | dATP [cytosol] + dCDP [mitochondria] => dATP [mitochondria] + dCDP [cytosol] | several | - | slc25a19 | -
HMR_7825 | ADP [mitochondria] + dCDP [cytosol] => ADP [cytosol] + dCDP [mitochondria] | several | - | slc25a19 | -